One subsystem of EMBL GEMs Mycobacterium noviomagense DSM 45145, a genome-scale metabolic model of Mycobacterium noviomagense DSM 45145: 14 reactions and 18 genes.
The model file names no subsystems; reactions are grouped by the subsystem or pathway that their identifiers have in BiGG, VMH, KEGG or MetaCyc, so a group may be only a fragment of its pathway.

reaction | equation | compartment | EC | gene rule | PMID
Aspartate kinase | L-Aspartate + ATP ⇌ 4-Phospho-L-aspartate + ADP | cytosol | 2.7.2.4 | WP_083089809.1 | -
Aspartate-semialdehyde dehydrogenase | L-Aspartate 4-semialdehyde + NADP+ + Phosphate ⇌ 4-Phospho-L-aspartate + H+ + NADPH | cytosol | 1.2.1.11 | WP_083089808.1 | -
L-allo-threonine dehydrogenase | L-Allo-threonine + NADP+ ⇌ L-2-Amino-3-oxobutanoate + H+ + NADPH | cytosol | 1.1.1.381 | WP_083088083.1 or WP_083090034.1 | -
Homoserine dehydrogenase (NADPH) | L-Homoserine + NADP+ ⇌ L-Aspartate 4-semialdehyde + H+ + NADPH | cytosol | 1.1.1.3 | WP_083085094.1 | -
Dihydrodipicolinate synthase | L-Aspartate 4-semialdehyde + Pyruvate → 2,3-Dihydrodipicolinate + H+ + 2 H2O | cytosol | - | WP_083085999.1 or WP_083087723.1 | -
Dihydrodipicolinate reductase (NADPH) | 2,3-Dihydrodipicolinate + H+ + NADPH → NADP+ + 2,3,4,5-Tetrahydrodipicolinate | cytosol | 1.3.1.26 | WP_083085355.1 or WP_083087699.1 | -
Tetrahydrodipicolinate succinylase | H2O + Succinyl-CoA + 2,3,4,5-Tetrahydrodipicolinate → CoA + N-Succinyl-2-L-amino-6-oxoheptanedioate | cytosol | 2.3.1.117 | WP_083085173.1 | -
Succinyldiaminopimelate transaminase | 2-Oxoglutarate + N-Succinyl-LL-2,6-diaminoheptanedioate ⇌ L-Glutamate + N-Succinyl-2-L-amino-6-oxoheptanedioate | cytosol | 2.6.1.17 | WP_083084827.1 or WP_083087615.1 | -
Homoserine kinase | ATP + L-Homoserine → ADP + H+ + O-Phospho-L-homoserine | cytosol | 2.7.1.39 | WP_083085098.1 | -
Threonine synthase | H2O + O-Phospho-L-homoserine → Phosphate + L-Threonine | cytosol | 4.2.3.1 | WP_083085096.1 | -
Succinyl-diaminopimelate desuccinylase | H2O + N-Succinyl-LL-2,6-diaminoheptanedioate → LL-2,6-Diaminoheptanedioate + Succinate | cytosol | 3.5.1.18 | WP_083084855.1 | -
Diaminopimelate epimerase | LL-2,6-Diaminoheptanedioate ⇌ Meso-2,6-Diaminoheptanedioate | cytosol | 5.1.1.7 | WP_083086462.1 | -
Diaminopimelate decarboxylase | Meso-2,6-Diaminoheptanedioate + H+ → CO2 + L-Lysine | cytosol | 4.1.1.20 | WP_083085092.1 | -
Lysine decarboxylase | H+ + L-Lysine → 1,5-Diaminopentane + CO2 | cytosol | 4.1.1.18 | WP_083089228.1 | -

Subsystem: Threonine and Lysine Metabolism